EMBL GEMs Halothermothrix orenii H 168 H 168 DSM 9562: Amino acids and related molecules
Organism: Halothermothrix orenii H 168 H 168 DSM 9562
9 reactions and 8 genes.
The model file names no subsystems; reactions are grouped by the subsystem or pathway that their identifiers have in BiGG, VMH, KEGG or MetaCyc, so a group may be only a fragment of its pathway.

1. Dihydroxy acid dehydratase  2 3 dihydroxy 3 methylpentanoate (DHAD3)
   (R)-2,3-Dihydroxy-3-methylpentanoate => H2O + R 2 Oxo 3 methylpentanoate  (cytosol)
   Genes: WP_012636021.1

2. Isoleucine dehydrogenase (ILEDHr), EC 1.4.1.20, 1.4.1.9
   H2O + L-Isoleucine + NAD+ <=> H+ + NADH + Ammonium + R 2 Oxo 3 methylpentanoate  (cytosol)
   Genes: WP_012635620.1

3. Imidazole glycerol 3 phosphate synthase (IG3PS_1), EC 2.4.2.-, 4.1.3.-, 4.3.2.
   L-Glutamine + 5-[(5-phospho-1-deoxyribulos-1-ylamino)methylideneamino]-1-(5-phosphoribosyl)imidazole-4-carboxamide => 5-Amino-1-(5-Phospho-D-ribosyl)imidazole-4-carboxamide + D-erythro-1-(Imidazol-4-yl)glycerol 3-phosphate + L-Glutamate + 2 H+  (cytosol)
   Genes: WP_012635183.1

4. Histidinol phosphate transaminase (HSTPTr), EC 2.6.1.9
   L-Glutamate + 3-(Imidazol-4-yl)-2-oxopropyl phosphate => 2-Oxoglutarate + H+ + L-Histidinol phosphate  (cytosol)
   Genes: WP_012635151.1 or WP_012635181.1

5. Ornithine transacetylase (ORNTAC_1), EC 2.3.1.35
   N2-Acetyl-L-ornithine + L-Glutamate <=> N-Acetyl-L-glutamate + L Ornithine  (cytosol)
   Genes: WP_012635232.1

6. Ornithine carbamoyltransferase (OCBT_1), EC 2.1.3.3
   Carbamoyl phosphate + L Ornithine <=> L-Citrulline + H+ + Phosphate  (cytosol)

7. Phosphoribosyl AMP cyclohydrolase (PRAMPC_1), EC 3.5.4.19
   H+ + H2O + 1-(5-Phosphoribosyl)-AMP => 1-(5-Phosphoribosyl)-5-[(5-phosphoribosylamino)methylideneamino]imidazole-4-carboxamide  (cytosol)
   Genes: WP_012635184.1

8. O succinylhomoserine lyase  methanethiol (SHSL3), EC 4.2.99.9
   O-Succinyl-L-homoserine + Methanethiol => H+ + L-Methionine + Succinate  (cytosol)

9. 2 keto 4 methylthiobutyrate transamination (UNK5)
   L-Aspartate + 2-keto-4-methylthiobutyrate => L-Methionine + Oxaloacetate  (cytosol)
   Genes: WP_012636093.1